Multi-process regulation > phosphatidylinositol and inositol phosphate system
Sorghum bicolor, MapMan bin assignment (PLAZA 5.0)

Identifier: 27.5
Parent bin: Multi-process regulation
Child terms with annotated genes: Multi-process regulation > phosphatidylinositol and inositol phosphate system > biosynthesis (43); Multi-process regulation > phosphatidylinositol and inositol phosphate system > degradation (44)

Multi-process regulation > phosphatidylinositol and inositol phosphate system > biosynthesis (43):
LOC8078816, LOC8076523, Sobic.K004900, LOC8065313, LOC8069250, LOC110432775, LOC8056852, LOC8073045, LOC8073136, LOC8084482, LOC8061002, LOC8063406, LOC8062911, LOC8070293, LOC8077081, LOC8075643, LOC8080633, LOC8055098, LOC8083277, LOC8062941, LOC8054149, LOC8081636, LOC8083188, LOC8064376, LOC110436526,
Sobic.002G266300, LOC8080810, LOC8073740, LOC8085276, LOC8059604, LOC8061524, LOC8054701, LOC8054643, LOC8071406, LOC8073503, LOC110433399, LOC8085645, LOC8155424, LOC8059973, LOC8064334, LOC8056240, LOC8055136, LOC110437579

Multi-process regulation > phosphatidylinositol and inositol phosphate system > degradation (44):
- LOC8060726 (type I inositol polyphosphate 5-phosphatase 4)
- LOC8082694 (phosphoinositide phosphatase SAC3)
- LOC8054522 (phosphatidylinositol 3,4,5-trisphosphate 3-phosphatase and protein-tyrosine-phosphatase PTEN2A)
- LOC8075630 (type IV inositol polyphosphate 5-phosphatase 6)
- LOC8076117 (pentatricopeptide repeat-containing protein At2g35130)
- LOC110435591 (phosphoinositide phospholipase C 2-like)
- LOC8071261 (phosphoinositide phospholipase C 2)
- LOC8057670 (phosphoinositide phosphatase SAC2)
- LOC8055793 (type IV inositol polyphosphate 5-phosphatase 9)
- LOC8065453 (phosphoinositide phosphatase SAC3)
- Sobic.009G211600
- LOC8059184 (type I inositol polyphosphate 5-phosphatase 1)
- LOC8055287 (type I inositol polyphosphate 5-phosphatase 10)
- LOC8056673 (type II inositol polyphosphate 5-phosphatase 15)
- LOC8065501 (type I inositol polyphosphate 5-phosphatase 5)
- LOC8057826 (phosphatidylinositol-3-phosphatase myotubularin-1)
- LOC8063002 (inositol monophosphatase 3)
- LOC8064265 (phosphoinositide phosphatase SAC7)
- LOC8077025 (type I inositol polyphosphate 5-phosphatase 10)
- LOC8081436 (phosphoinositide phosphatase SAC8)
- LOC8061062 (type IV inositol polyphosphate 5-phosphatase 3)
- LOC8064897 (type I inositol polyphosphate 5-phosphatase 4)
- LOC8082153 (type I inositol polyphosphate 5-phosphatase 4)
- LOC8083048 (type I inositol polyphosphate 5-phosphatase 10)
- LOC8082771 (3'(2'),5'-bisphosphate nucleotidase)
- LOC8062479 (type IV inositol polyphosphate 5-phosphatase 11)
- LOC8081271 (type I inositol polyphosphate 5-phosphatase 4)
- LOC8084384 (type IV inositol polyphosphate 5-phosphatase 3)
- LOC8054114 (3'(2'),5'-bisphosphate nucleotidase)
- LOC8081437 (phosphoinositide phospholipase C 2)
- LOC8075382 (type IV inositol polyphosphate 5-phosphatase 7)
- LOC8055899 (type I inositol polyphosphate 5-phosphatase 13)
- LOC110433884 (type IV inositol polyphosphate 5-phosphatase 9)
- LOC8084994 (phosphoinositide phospholipase C 2)
- LOC8067340 (type I inositol polyphosphate 5-phosphatase 8)
- LOC8083037 (phosphoinositide phospholipase C 2)
- LOC8072899 (phosphoinositide phospholipase C 2)
- LOC8063976 (type II inositol polyphosphate 5-phosphatase 15)
- LOC8068534 (phosphoinositide phosphatase SAC1)
- LOC8066414 (type I inositol polyphosphate 5-phosphatase 5)
- LOC8055353 (probable phosphoinositide phosphatase SAC9)
- Sobic.008G039100
- Sobic.004G023000
- LOC8057194 (type IV inositol polyphosphate 5-phosphatase 7)
